# Acarbose and validamycin biosynthesis - Edwardsiella piscicida EIB202
KEGG pathway etr00525
Organism: Edwardsiella piscicida EIB202 (Prokaryotes > Bacteria > Enterobacteria > Edwardsiella)
Genes are placed on KEGG's reference pathway by orthology. The organism may not use every step.
Class: Metabolism > Biosynthesis of other secondary metabolites

Reactions
* D-Glucose 1-phosphate => dTDP-glucose. dTTP + D-Glucose 1-phosphate <=> Diphosphate + dTDP-glucose (R02328, EC 2.7.7.24). Catalysed by glucose-1-phosphate thymidylyltransferase: rffH (ETAE_0106).
* dTDP-glucose => dTDP-4-oxo-6-deoxy-D-glucose. dTDP-glucose <=> dTDP-4-oxo-6-deoxy-D-glucose + H2O (R06513, EC 4.2.1.46). Catalysed by dTDP-glucose 4,6-dehydratase: rffG (ETAE_0105).

Compounds on the reference map, across all species
D-Glucose 1-phosphate; dTDP-glucose; dTDP-4-amino-4,6-dideoxy-D-glucose; Acarbose; dTDP-4-oxo-6-deoxy-D-glucose; Validamycin A; 2-epi-5-epi-Valiolone; 2-epi-5-epi-Valiolone 7-phosphate; 5-epi-Valiolone 7-phosphate; 5-epi-Valiolone; 2-Keto-5-epi-valiolone; Valienone; Valienone 7-phosphate; Salbostatin; Cetoniacytone A; Validoxylamine A; alpha-D-Sedoheptulopyranose 7-phosphate; Acarbose 7IV-phosphate; 5-epi-Valiolol 7-phosphate; 1-epi-Valienol 7-phosphate; 1,7-Diphospho-1-epi-valienol; NDP-1-epi-valienol 7-phosphate; dTDP-acarviose-7-phosphate; 1-epi-Valienol 1-phosphate; NDP-1-epi-valienol; Salbostatin 6'-phosphate; Validamine 7-phosphate; Validone 7-phosphate; Validoxylamine A 7'-phosphate; 2-Amino-5-epi-valiolone; 2-Aminovalienone; Cetoniacytone B; Validamycin B; Valienol 1-phosphate; GDP-valienol; Valienol 7-phosphate

Related pathways
* Pentose phosphate pathway; Amino sugar and nucleotide sugar metabolism
